Riboflavin biosynthesis in Azospirillum doebereinerae

Class: Cofactor biosynthesis. Proteins placed by automatic annotation (unreviewed entries).

Sub-pathway: 2-hydroxy-3-oxobutyl phosphate from D-ribulose 5-phosphate
Step 1 of 1: 3,4-dihydroxy-2-butanone-4-phosphate synthase (EC 4.1.99.12). Genes: ribB (EJ913_16025, A0A433J772), ribB (EJ913_00555, A0A433JEN3)
  D-ribulose 5-phosphate = (2S)-2-hydroxy-3-oxobutyl phosphate + formate + H(+) [RHEA:18457]

Sub-pathway: 5-amino-6-(D-ribitylamino)uracil from GTP
Step 1 of 4: GTP cyclohydrolase II (EC 3.5.4.25). Genes: ribA (EJ913_09130, A0A433JBG6)
  GTP + 4 H2O = 2,5-diamino-6-hydroxy-4-(5-phosphoribosylamino)-pyrimidine + formate + 2 phosphate + 3 H(+) [RHEA:23704]
Step 2 of 4: diaminohydroxyphosphoribosylaminopyrimidine deaminase (EC 3.5.4.26); 5-amino-6-(5-phosphoribosylamino)uracil reductase (EC 1.1.1.193). Genes: ribD (EJ913_00565, A0A3S0XEU2)
  2,5-diamino-6-hydroxy-4-(5-phosphoribosylamino)-pyrimidine + H2O + H(+) = 5-amino-6-(5-phospho-D-ribosylamino)uracil + NH4(+) [RHEA:21868]
  5-amino-6-(5-phospho-D-ribitylamino)uracil + NADP(+) = 5-amino-6-(5-phospho-D-ribosylamino)uracil + NADPH + H(+) [RHEA:17845]

Sub-pathway: riboflavin from 2-hydroxy-3-oxobutyl phosphate and 5-amino-6-(D-ribitylamino)uracil
Step 1 of 2: 6,7-dimethyl-8-ribityllumazine synthase (EC 2.5.1.78). Genes: ribH (EJ913_00550, A0A3S0V3M2), EJ913_27795 (A0A433J0U8)
  (2S)-2-hydroxy-3-oxobutyl phosphate + 5-amino-6-(D-ribitylamino)uracil = 6,7-dimethyl-8-(1-D-ribityl)lumazine + phosphate + 2 H2O + H(+) [RHEA:26152]
